gondoate biosynthesis (anaerobic) in Corynebacterium pseudopelargi
Subsystem of Corynebacterium-Pseudopelargi (paromita98/RECONSTRUCTION-OF-GENOME-SCALE-METABOLIC-MODEL), a genome-scale metabolic model of Corynebacterium pseudopelargi. It holds 26 reactions and 1 gene.

reaction | equation | compartment | EC | gene rule | PMID
rxn05322_c0: Butyryl-[acyl-carrier protein]:malonyl-CoA C-acyltransferase(decarboxylating, oxoacyl- and enoyl-reducing) | H+ + NADH + But-2-enoyl-[acyl-carrier protein] => NAD + Butyryl-ACP | cytosol | 2.3.1.85, 2.3.1.86 | NZ_CP033898_1_502691_511651 | -
rxn05346_c0: butyryl-[acyl-carrier protein]:malonyl-[acyl-carrier-protein] C-acyltransferase (decarboxylating) | H+ + Butyryl-ACP + Malonyl-acyl-carrierprotein- => CO2 + 3-Oxohexanoyl-[acp] + ACP | cytosol | 2.3.1.85, 2.3.1.86 | NZ_CP033898_1_502691_511651 | -
rxn05337_c0: (3R)-3-Hydroxyhexanoyl-[acyl-carrier-protein]:NADP+ oxidoreductase | NADP + D-3-Hydroxyhexanoyl-[acp] <=> H+ + NADPH + 3-Oxohexanoyl-[acp] | cytosol | 2.3.1.85, 2.3.1.86 | NZ_CP033898_1_502691_511651 | -
rxn05324_c0: Dodecanoyl-[acyl-carrier protein]:malonyl-CoA C-acyltransferase(decarboxylating, oxoacyl- and enoyl-reducing) | H+ + NADH + (2E)-Dodecenoyl-[acp] => NAD + Dodecanoyl-ACP | cytosol | 2.3.1.85, 2.3.1.86 | NZ_CP033898_1_502691_511651 | -
rxn05345_c0: dodecanoyl-[acyl-carrier-protein]:malonyl-[acyl-carrier-protein] C-acyltransferase (decarboxylating) | H+ + Dodecanoyl-ACP + Malonyl-acyl-carrierprotein- => CO2 + 3-oxotetradecanoyl-acp + ACP | cytosol | 2.3.1.85, 2.3.1.86 | NZ_CP033898_1_502691_511651 | -
rxn05342_c0: (3R)-3-Hydroxytetradecanoyl-[acyl-carrier-protein]:NADP+ oxidoreductase | NADP + HMA <=> H+ + NADPH + 3-oxotetradecanoyl-acp | cytosol | 2.3.1.85, 2.3.1.86 | NZ_CP033898_1_502691_511651 | -
rxn05330_c0: (3R)-3-Hydroxybutanoyl-[acyl-carrier-protein] hydro-lyase | D-3-Hydroxyhexanoyl-[acp] <=> H2O + (2E)-Hexenoyl-[acp] | cytosol | 2.3.1.85, 2.3.1.86 | NZ_CP033898_1_502691_511651 | -
rxn05326_c0: Hexanoyl-[acyl-carrier protein]:malonyl-CoA C-acyltransferase(decarboxylating, oxoacyl- and enoyl-reducing) | H+ + NADH + (2E)-Hexenoyl-[acp] => NAD + Hexanoyl-ACP | cytosol | 2.3.1.85, 2.3.1.86 | NZ_CP033898_1_502691_511651 | -
rxn05350_c0: hexanoyl-[acyl-carrier protein]:malonyl-[acyl-carrier-protein] C-acyltransferase (decarboxylating) | H+ + Hexanoyl-ACP + Malonyl-acyl-carrierprotein- => CO2 + 3-oxooctanoyl-acp + ACP | cytosol | 2.3.1.85, 2.3.1.86 | NZ_CP033898_1_502691_511651 | -
rxn05341_c0: (3R)-3-Hydroxyoctanoyl-[acyl-carrier-protein]:NADP+ oxidoreductase | NADP + (R)-3-Hydroxyoctanoyl-[acyl-carrier protein] <=> H+ + NADPH + 3-oxooctanoyl-acp | cytosol | 2.3.1.85, 2.3.1.86 | NZ_CP033898_1_502691_511651 | -
rxn05332_c0: (3R)-3-Hydroxypalmitoyl-[acyl-carrier-protein] hydro-lyase | R-3-hydroxypalmitoyl-acyl-carrierprotein- <=> H2O + (2E)-Hexadecenoyl-[acp] | cytosol | 2.3.1.85, 2.3.1.86 | NZ_CP033898_1_502691_511651 | -
rxn05328_c0: Hexadecanoyl-[acyl-carrier protein]:malonyl-CoA C-acyltransferase(decarboxylating, oxoacyl- and enoyl-reducing) | H+ + NADH + (2E)-Hexadecenoyl-[acp] => NAD + hexadecanoyl-acp | cytosol | 2.3.1.85, 2.3.1.86 | NZ_CP033898_1_502691_511651 | -
rxn05334_c0: (3R)-3-Hydroxybutanoyl-[acyl-carrier-protein] hydro-lyase | (R)-3-Hydroxyoctanoyl-[acyl-carrier protein] => H2O + (2E)-Octenoyl-[acp] | cytosol | 2.3.1.85, 2.3.1.86 | NZ_CP033898_1_502691_511651 | -
rxn05325_c0: Octanoyl-[acyl-carrier protein]:malonyl-CoA C-acyltransferase(decarboxylating, oxoacyl- and enoyl-reducing) | H+ + NADH + (2E)-Octenoyl-[acp] => NAD + Octanoyl-ACP | cytosol | 2.3.1.85, 2.3.1.86 | NZ_CP033898_1_502691_511651 | -
rxn05343_c0: Octanoyl-[acyl-carrier protein]:malonyl-[acyl-carrier-protein] C-acyltransferase (decarboxylating) | H+ + Octanoyl-ACP + Malonyl-acyl-carrierprotein- => CO2 + 3-oxodecanoyl-acp + ACP | cytosol | 2.3.1.85, 2.3.1.86 | NZ_CP033898_1_502691_511651 | -
rxn05338_c0: (3R)-3-Hydroxydecanoyl-[acyl-carrier-protein]:NADP+ oxidoreductase | H+ + NADPH + 3-oxodecanoyl-acp => NADP + (R)-3-Hydroxydecanoyl-[acyl-carrier protein] | cytosol | 2.3.1.85, 2.3.1.86 | NZ_CP033898_1_502691_511651 | -
rxn05333_c0: (3R)-3-Hydroxybutanoyl-[acyl-carrier-protein] hydro-lyase | (R)-3-Hydroxydecanoyl-[acyl-carrier protein] <=> H2O + (2E)-Decenoyl-[acp] | cytosol | 2.3.1.85, 2.3.1.86 | NZ_CP033898_1_502691_511651 | -
rxn05327_c0: Decanoyl-[acyl-carrier protein]:malonyl-CoA C-acyltransferase(decarboxylating, oxoacyl- and enoyl-reducing) | H+ + NADH + (2E)-Decenoyl-[acp] => NAD + Decanoyl-ACP | cytosol | 2.3.1.85, 2.3.1.86 | NZ_CP033898_1_502691_511651 | -
rxn05348_c0: Decanoyl-[acyl-carrier protein]:malonyl-[acyl-carrier-protein] C-acyltransferase (decarboxylating) | H+ + Decanoyl-ACP + Malonyl-acyl-carrierprotein- => CO2 + 3-oxododecanoyl-acp + ACP | cytosol | 2.3.1.85, 2.3.1.86 | NZ_CP033898_1_502691_511651 | -
rxn05340_c0: (3R)-3-Hydroxydodecanoyl-[acyl-carrier-protein]:NADP+ oxidoreductase | NADP + D-3-Hydroxydodecanoyl-[acp] <=> H+ + NADPH + 3-oxododecanoyl-acp | cytosol | 2.3.1.85, 2.3.1.86 | NZ_CP033898_1_502691_511651 | -
rxn05335_c0: (3R)-3-Hydroxypalmitoyl-[acyl-carrier-protein] hydro-lyase | HMA <=> H2O + (2E)-Tetradecenoyl-[acp] | cytosol | 2.3.1.85, 2.3.1.86 | NZ_CP033898_1_502691_511651 | -
rxn05323_c0: Tetradecanoyl-[acyl-carrier protein]:malonyl-CoA C-acyltransferase(decarboxylating, oxoacyl- and enoyl-reducing) | H+ + NADH + (2E)-Tetradecenoyl-[acp] => NAD + Myristoyl-ACP | cytosol | 2.3.1.85, 2.3.1.86 | NZ_CP033898_1_502691_511651 | -
rxn05344_c0: Tetradecanoyl-[acyl-carrier protein]:malonyl-[acyl-carrier-protein] C-acyltransferase (decarboxylating) | H+ + Myristoyl-ACP + Malonyl-acyl-carrierprotein- => CO2 + 3-oxohexadecanoyl-acp + ACP | cytosol | 2.3.1.85, 2.3.1.86 | NZ_CP033898_1_502691_511651 | -
rxn05336_c0: (3R)-3-Hydroxypalmitoyl-[acyl-carrier-protein]:NADP+ oxidoreductase | NADP + R-3-hydroxypalmitoyl-acyl-carrierprotein- <=> H+ + NADPH + 3-oxohexadecanoyl-acp | cytosol | 2.3.1.85, 2.3.1.86 | NZ_CP033898_1_502691_511651 | -
rxn05339_c0: (3R)-3-Hydroxybutanoyl-[acyl-carrier protein]:NADP+ oxidoreductase | NADP + (R)-3-Hydroxybutanoyl-[acyl-carrier protein] <=> H+ + NADPH + Acetoacetyl-ACP | cytosol | 2.3.1.85, 2.3.1.86 | NZ_CP033898_1_502691_511651 | -
rxn05347_c0: Acyl-[acyl-carrier-protein]:malonyl-[acyl-carrier-protein] C-acyltransferase (decarboxylating) | H+ + Malonyl-acyl-carrierprotein- + Acetyl-ACP => CO2 + Acetoacetyl-ACP + ACP | cytosol | 2.3.1.85, 2.3.1.86 | NZ_CP033898_1_502691_511651 | -